RNA polymerase - Kluyvera genomosp. 3
KEGG pathway kgn03020
Organism: Kluyvera genomosp. 3 (Prokaryotes > Bacteria > Enterobacteria > Kluyvera)
Derived from the reference map by orthology, which does not show that the pathway is active here.
Only part of this genome's gene assignments is listed here.
Class: Genetic Information Processing > Transcription

[Genes]
- rpoA (GY169_02570): (GenBank) DNA-directed RNA polymerase subunit alpha [K03040; EC 2.7.7.6]
- rpoB (GY169_22250): (GenBank) DNA-directed RNA polymerase subunit beta [K03043; EC 2.7.7.6]
- rpoC (GY169_22245): (GenBank) DNA-directed RNA polymerase subunit beta' [K03046; EC 2.7.7.6]
- rpoZ (GY169_00995): (GenBank) DNA-directed RNA polymerase subunit omega [K03060; EC 2.7.7.6]
